# Cell cycle organisation > mitosis and meiosis > chromatin condensation > condensin I/II complex > component CAP-C/SMC4

Organism: Brachypodium distachyon
Source: MapMan bin assignment (PLAZA 5.0)

Genes assigned to this bin (1):
- LOC100831033 (structural maintenance of chromosomes protein 4)

Identifier: 13.3.1.1.1
Parent bin: Cell cycle organisation > mitosis and meiosis > chromatin condensation > condensin I/II complex
